L-glutamate biosynthesis via GLT pathway in Drosophila hydei

Class: Amino-acid biosynthesis. Proteins placed by automatic annotation (unreviewed entries).

Sub-pathway: L-glutamate from 2-oxoglutarate and L-glutamine (NAD(+) route)
Step 1 of 1: glutamate synthase (NADH) (EC 1.4.1.14). Genes: LOC111605684 (A0A6J1ML07)
  2 L-glutamate + NAD(+) = L-glutamine + 2-oxoglutarate + NADH + H(+) [RHEA:13753]
